Condensation of Prometaphase Chromosomes

Organism: Sus scrofa
Source: Reactome R-SSC-2514853; GO: mitotic chromosome condensation (GO:0007076)

Inferred computationally, by protein orthology, from the curated human pathway; names of forms and residue numbers follow that pathway's proteins.

References, PMID: 9288743, 15572404, 9160743, 17525332, 11136719, 20703077, 17066080, 9774278, 14607834, 7954811, 19481522, 19608861, 17356064, 19915589, 15146063, 18977199

Part of: Mitotic Prometaphase

Steps in order:

Step 1: CK2 phosphorylates condensin I subunits
Equation: 4 ATP + Condensin I -> 4 ADP + CK2 Phosphorylated Condensin I
Location: cytosol
Catalyst: Casein kinase II, protein serine/threonine kinase activity (EC 2.7.11.-)
Where:
  Condensin I = complex of SMC4, SMC2, NCAPG, NCAPH, NCAPD2
  CK2 Phosphorylated Condensin I = complex of SMC2, phospho-NCAPD2, p-S-SMC4, phospho-NCAPG, phospho-NCAPH
  phospho-NCAPD2: with O-phospho-L-serine
  p-S-SMC4: with O-phospho-L-serine
  phospho-NCAPG: with O-phospho-L-serine
  phospho-NCAPH: with O-phospho-L-serine at 570
  Casein kinase II = complex of 2 CSNK2(A1:A1/A1:A2/A2:A2), 2 CSNK2B (LY6G5B)
  CSNK2(A1:A1/A1:A2/A2:A2) = any of CSNK2A1 dimer, CSNK2A2 dimer, CSNK2A1:CSNK2A2
  CSNK2A1 dimer = complex of 2 CSNK2A1
  CSNK2A2 dimer = complex of 2 CSNK2A2
  CSNK2A1:CSNK2A2 = complex of CSNK2A1, CSNK2A2
References, PMID: 17066080, 14607834
Next: step 2

Step 2: Dephosphorylation of CK2-modified condensin I
Equation: 4 H2O + CK2 Phosphorylated Condensin I -> 6 Pi + Condensin I
Location: cytosol
Catalyst: Unknown Phosphatase, phosphoprotein phosphatase activity (EC 3.1.3.55)
References, PMID: 17066080

Participating genes (8): CSNK2A1, CSNK2A2, LY6G5B, NCAPD2, NCAPG, NCAPH, SMC2, SMC4